Molybdopterin biosynthesis in Desulfosediminicola ganghwensis IMCC35004

Genome GCF_005116675.2 (Thermodesulfobacteriota); 12 of 12 orthologous groups present.

- ModA, ABC-type molybdate transport system, periplasmic component (COG0725): FCL45_RS18705 (WP_136799099.1, 250 aa)
- ModB, ABC-type molybdate transport system, permease component (COG4149): FCL45_RS18700 (WP_228721364.1, 226 aa)
- ModC, ABC-type molybdate transport system, ATPase component (COG4148): FCL45_RS18695 (WP_136799098.1, 351 aa)
- MoaA, GTP 3',8-cyclase MoaA (COG2896; EC 4.1.99.22): FCL45_RS11215 (WP_136796872.1, 339 aa)
- MoaC, Molybdenum cofactor biosynthesis enzyme MoaC (COG0315; EC 4.6.1.17): FCL45_RS15510 (WP_136796623.1, 167 aa)
- MoaE, Molybdopterin synthase catalytic subunit MoaE (COG0314; EC 2.8.1.12): FCL45_RS20940 (WP_136796973.1, 119 aa)
- MoaD, Molybdopterin synthase sulfur carrier subunit MoaD (COG1977; EC 2.8.1.12): FCL45_RS16710 (WP_136799196.1, 74 aa), FCL45_RS17185 (WP_167495926.1, 80 aa)
- MobA, Molybdopterin-guanine dinucleotide biosynthesis protein A (COG0746; EC 2.7.7.77): FCL45_RS20810 (WP_136796949.1, 340 aa)
- MobB, Molybdopterin-guanine dinucleotide biosynthesis adapter protein (COG1763): FCL45_RS22450 (WP_136795584.1, 218 aa)
- ThiF, Molybdopterin biosynthesis adenylyltransferase (COG0476; EC 2.7.7.80): FCL45_RS10350 (WP_136796354.1, 238 aa), FCL45_RS13705 (WP_167495665.1, 292 aa), FCL45_RS21435 (WP_136799707.1, 248 aa)
- MoeA, Molybdopterin Mo-transferase (COG0303; EC 2.10.1.1): FCL45_RS04090 (WP_136797460.1, 404 aa), FCL45_RS11220 (WP_136796871.1, 402 aa), FCL45_RS16695 (WP_136799199.1, 422 aa), FCL45_RS16700 (WP_136799198.1, 643 aa)
- MoaB, Molybdopterin adenylyltransferase MoaB/MogA (COG0521; EC 2.7.7.75): FCL45_RS14260 (WP_136795816.1, 172 aa)
